Pentose phosphate pathway in Aquimonas voraii

Class: Carbohydrate degradation. Proteins placed by automatic annotation (unreviewed entries).

Sub-pathway: D-ribose 5-phosphate from D-ribulose 5-phosphate (non-oxidative stage)
Step 1 of 1: ribose-5-phosphate isomerase (EC 5.3.1.6). Genes: rpiA (SAMN04488509_10686, A0A1G6X805)
  aldehydo-D-ribose 5-phosphate = D-ribulose 5-phosphate [RHEA:14657]

Sub-pathway: D-ribulose 5-phosphate from D-glucose 6-phosphate (oxidative stage)
Step 1 of 3: glucose-6-phosphate dehydrogenase (NADP(+)) (EC 1.1.1.49); glucose-6-phosphate dehydrogenase [NAD(P)(+)] (EC 1.1.1.363). Genes: zwf (SAMN04488509_10346, A0A1G6VGZ9)
  D-glucose 6-phosphate + NADP(+) = 6-phospho-D-glucono-1,5-lactone + NADPH + H(+) [RHEA:15841]
Step 2 of 3: 6-phosphogluconolactonase (EC 3.1.1.31). Genes: pgl (SAMN04488509_10347, A0A1G6VF44)
  6-phospho-D-glucono-1,5-lactone + H2O = 6-phospho-D-gluconate + H(+) [RHEA:12556]
